Pathway: Ubiquitin mediated proteolysis - Oryx dammah (scimitar-horned oryx)
KEGG pathway oda04120
Organism: Oryx dammah (scimitar-horned oryx) (Eukaryotes > Animals > Mammals > Artiodactyla)
Derived from the reference map by orthology, which does not show that the pathway is active here.
Class: Genetic Information Processing > Folding, sorting and degradation

Genes
  UBA52 (120864291): ubiquitin-large subunit ribosomal protein L40e [K02927]
  RPS27A (120851825): ubiquitin-40S ribosomal protein S27a [K02977]
  120856982: ubiquitin-40S ribosomal protein S27a-like [K02977]
  120861088: ubiquitin-40S ribosomal protein S27a-like [K02977]
  120871609: ubiquitin-40S ribosomal protein S27a-like [K02977]
  120873886: ubiquitin-40S ribosomal protein S27a-like [K02977]
  120877864: ubiquitin-like [K02977]
  SKP1 (120863662): S-phase kinase-associated protein 1 [K03094]
  120870469: S-phase kinase-associated protein 1-like [K03094]
  120878517: S-phase kinase-associated protein 1 [K03094]
  120879643: S-phase kinase-associated protein 1-like [K03094]
  TRAF6 (120876881): TNF receptor-associated factor 6 [K03175; EC 2.3.2.27]
  UBA1 (120882054): ubiquitin-like modifier-activating enzyme 1 [K03178; EC 6.2.1.45]
  CUL1 (120877870): cullin-1 [K03347]
  120878126: cullin-1-like [K03347]
  ANAPC1 (120883510): anaphase-promoting complex subunit 1 isoform X1 [K03348]
  ANAPC2 (120852167): anaphase-promoting complex subunit 2 [K03349]
  CDC27 (120866973): cell division cycle protein 27 homolog isoform X1 [K03350]
  ANAPC4 (120861995): anaphase-promoting complex subunit 4 isoform X1 [K03351]
  ANAPC5 (120871035): anaphase-promoting complex subunit 5 [K03352]
  CDC16 (120883397): cell division cycle protein 16 homolog [K03353]
  ANAPC7 (120871043): anaphase-promoting complex subunit 7 isoform X1 [K03354]
  CDC23 (120863615): cell division cycle protein 23 homolog isoform X1 [K03355]
  ANAPC10 (120870886): anaphase-promoting complex subunit 10 isoform X1 [K03357]
  120881448: anaphase-promoting complex subunit 10-like [K03357]
  ANAPC11 (120866891): anaphase-promoting complex subunit 11 [K03358]
  CDC26 (120863368): anaphase-promoting complex subunit CDC26 [K03359]
  120876207: anaphase-promoting complex subunit CDC26-like [K03359]
  BTRC (120873542): F-box/WD repeat-containing protein 1A isoform X1 [K03362]
  FBXW11 (120879679): F-box/WD repeat-containing protein 11 isoform X1 [K03362]
  CDC20 (120856283): cell division cycle protein 20 homolog [K03363]
  FZR1 (120864800): fizzy-related protein homolog isoform X1 [K03364]
  RBX1 (120857602): E3 ubiquitin-protein ligase RBX1 isoform X1 [K03868; EC 2.3.2.32]
  CUL3 (120854454): cullin 3 [K03869]
  CUL2 (120869243): cullin-2 [K03870]
  VHL (120867756): von Hippel-Lindau disease tumor suppressor [K03871]
  120857623: elongin-C [K03872]
  120861734: elongin-C-like [K03872]
  120864339: elongin-C-like [K03872]
  ELOC (120879031): elongin-C isoform X1 [K03872]
  ELOB (120873867): elongin-B [K03873]
  SKP2 (120879342): S-phase kinase-associated protein 2 isoform X1 [K03875]
  MAP3K1 (120879530): mitogen-activated protein kinase kinase kinase 1 [K04416; EC 2.7.11.25]
  120851813: E3 ubiquitin-protein ligase SIAH1-like [K04506; EC 2.3.2.27]
  SIAH1 (120872907): E3 ubiquitin-protein ligase SIAH1 isoform X1 [K04506; EC 2.3.2.27]
  120862559: ubiquitin-conjugating enzyme E2 L3 [K04552; EC 2.3.2.23]
  UBE2L6 (120876005): ubiquitin/ISG15-conjugating enzyme E2 L6 [K04553; EC 2.3.2.23]
  UBE2J2 (120880635): ubiquitin-conjugating enzyme E2 J2 [K04554; EC 2.3.2.23]
  UBE2G2 (120881374): ubiquitin-conjugating enzyme E2 G2 [K04555; EC 2.3.2.23]
  PRKN (120862828): E3 ubiquitin-protein ligase parkin [K04556; EC 2.3.2.31]
  UBE2K (120862048): ubiquitin-conjugating enzyme (huntingtin interacting protein 2) [K04649; EC 2.3.2.23]
  SMURF2 (120866923): E3 ubiquitin-protein ligase SMURF2 [K04678; EC 2.3.2.26]
  SMURF1 (120880105): E3 ubiquitin-protein ligase SMURF1 isoform X1 [K04678; EC 2.3.2.26]
  SOCS1 (120855768): suppressor of cytokine signaling 1 [K04694]
  SOCS3 (120866823): suppressor of cytokine signaling 3 [K04696]
  120852513: E3 SUMO-protein ligase PIAS1 [K04706; EC 2.3.2.-]
  120860889: E3 SUMO-protein ligase PIAS1 [K04706; EC 2.3.2.-]
  CBL (120876334): E3 ubiquitin-protein ligase CBL isoform X1 [K04707; EC 2.3.2.27]
  XIAP (120881497): E3 ubiquitin-protein ligase XIAP [K04725; EC 2.3.2.27]
  WWP2 (120872683): NEDD4-like E3 ubiquitin-protein ligase WWP2 [K05630; EC 2.3.2.26]
  ITCH (120868691): E3 ubiquitin-protein ligase Itchy homolog [K05632; EC 2.3.2.26]
  WWP1 (120878521): NEDD4-like E3 ubiquitin-protein ligase WWP1 isoform X1 [K05633; EC 2.3.2.26]
  MDM2 (120857720): E3 ubiquitin-protein ligase Mdm2 [K06643; EC 2.3.2.27]
  UBE2C (120869523): ubiquitin-conjugating enzyme E2 C [K06688; EC 2.3.2.23]
  120872746: ubiquitin-conjugating enzyme E2 C [K06688; EC 2.3.2.23]
  UBE2D3 (120861878): ubiquitin-conjugating enzyme E2 D [K06689; EC 2.3.2.23]
  UBE2D2 (120863594): ubiquitin-conjugating enzyme E2 D [K06689; EC 2.3.2.23]
  UBE2D4 (120867910): ubiquitin-conjugating enzyme E2 D [K06689; EC 2.3.2.23]
  UBE2D1 (120873752): ubiquitin-conjugating enzyme E2 D [K06689; EC 2.3.2.23]
  120882524: ubiquitin-conjugating enzyme E2 D [K06689; EC 2.3.2.23]
  RHOBTB1 (120865244): Rho-related BTB domain-containing protein 1/2 [K07868]
  RHOBTB2 (120865742): Rho-related BTB domain-containing protein 1/2 [K07868]
  MID1 (120882462): midline 1 [K08285; EC 2.3.2.27]
  STUB1 (120855119): E3 ubiquitin-protein ligase CHIP isoform X1 [K09561; EC 2.3.2.27]
  PML (120875435): E3 SUMO-protein ligase PML [K10054; EC 2.3.2.-]
  FBXO2 (120880220): F-box protein 2 [K10099]
  DDB2 (120876950): DNA damage-binding protein 2 [K10140]
  COP1 (120880543): E3 ubiquitin-protein ligase RFWD2 [K10143; EC 2.3.2.27]
  RCHY1 (120861448): RING finger and CHY zinc finger domain-containing protein 1 [K10144; EC 2.3.2.27]
  FBXW7 (120871495): F-box/WD repeat-containing protein 7 isoform X1 [K10260]
  120881608: F-box/WD repeat-containing protein 7-like [K10260]
  FBXW8 (120871577): F-box and WD-40 domain protein 8 [K10264]
  FBXO4 (120879427): F-box protein 4 [K10291]
  KLHL9 (120862180): kelch-like protein 9/13 [K10447]
  KLHL13 (120881425): kelch-like protein 9/13 [K10447]
  KEAP1 (120863970): kelch-like protein 19 [K10456]
  ERCC8 (120879550): DNA excision repair protein ERCC-8 [K10570]
  DET1 (120875657): de-etiolated-1 [K10571]
  UBE2A (120881447): ubiquitin-conjugating enzyme E2 A [K10573; EC 2.3.2.23]
  UBE2B (120863657): ubiquitin-conjugating enzyme E2 B [K10574; EC 2.3.2.23]
  UBE2G1 (120866162): ubiquitin-conjugating enzyme E2 G1 [K10575; EC 2.3.2.23]
  UBE2H (120877344): ubiquitin-conjugating enzyme E2 H [K10576; EC 2.3.2.23]
  UBE2I (120872805): ubiquitin-conjugating enzyme E2 I [K10577]
  UBE2J1 (120862725): ubiquitin-conjugating enzyme E2 J1 [K10578; EC 2.3.2.23]
  UBE2M (120871841): ubiquitin-conjugating enzyme E2 M [K10579; EC 2.3.2.34]
  UBE2N (120858381): ubiquitin-conjugating enzyme E2 N [K10580; EC 2.3.2.23]
  UBE2O (120866724): ubiquitin-conjugating enzyme E2 O [K10581; EC 2.3.2.24]
  UBE2Q1 (120855760): ubiquitin-conjugating enzyme E2 Q [K10582; EC 2.3.2.23]
  UBE2Q2 (120875496): ubiquitin-conjugating enzyme E2 Q [K10582; EC 2.3.2.23]
  UBE2QL1 (120879379): ubiquitin-conjugating enzyme E2 Q [K10582; EC 2.3.2.23]
  UBE2S (120871908): ubiquitin-conjugating enzyme E2 S [K10583; EC 2.3.2.23]
  UBE2U (120857043): ubiquitin-conjugating enzyme E2 U [K10584; EC 2.3.2.23]
  UBE2Z (120867284): ubiquitin-conjugating enzyme E2 Z [K10585; EC 2.3.2.23]
  BIRC6 (120851654): baculoviral IAP repeat-containing protein 6 (apollon) [K10586; EC 2.3.2.23]
  UBE3A (120875275): ubiquitin-protein ligase E3 A [K10587; EC 2.3.2.26]
  UBE3B (120871181): ubiquitin-protein ligase E3 B [K10588; EC 2.3.2.26]
  UBE3C (120877806): ubiquitin-protein ligase E3 C [K10589; EC 2.3.2.26]
  TRIP12 (120854278): E3 ubiquitin-protein ligase TRIP12 [K10590; EC 2.3.2.26]
  NEDD4 (120853027): E3 ubiquitin-protein ligase NEDD4 isoform X1 [K10591; EC 2.3.2.26]
  HUWE1 (120882153): E3 ubiquitin-protein ligase HUWE1 [K10592; EC 2.3.2.26]
  UBR5 (120878977): E3 ubiquitin-protein ligase EDD1 [K10593; EC 2.3.2.26]
  HERC2 (120854090): E3 ubiquitin-protein ligase HERC2 [K10595; EC 2.3.2.26]
  UBE4A (120876321): ubiquitin conjugation factor E4 A [K10596; EC 2.3.2.27]
  UBE4B (120880194): ubiquitin conjugation factor E4 B [K10597; EC 2.3.2.27]
  PPIL2 (120871319): RING-type E3 ubiquitin-protein ligase PPIL2 [K10598; EC 5.2.1.8]
  PRPF19 (120874481): pre-mRNA-processing factor 19 [K10599; EC 2.3.2.27]
  UBOX5 (120868884): U-box domain-containing protein 5 [K10600; EC 2.3.2.27]
  SYVN1 (120874647): E3 ubiquitin-protein ligase synoviolin [K10601; EC 2.3.2.27]
  NHLRC1 (120869955): E3 ubiquitin-protein ligase NHLRC1 [K10602; EC 2.3.2.27]
  AIRE (120868389): autoimmune regulator [K10603]
  MGRN1 (120874541): E3 ubiquitin-protein ligase MGRN1 [K10604; EC 2.3.2.27]
  BRCA1 (120867062): breast cancer type 1 susceptibility protein [K10605; EC 2.3.2.27]
  FANCL (120851840): E3 ubiquitin-protein ligase FANCL [K10606; EC 2.3.2.27]
  TRIM32 (120864624): tripartite motif-containing protein 32 [K10607; EC 2.3.2.27]
  TRIM37 (120866441): tripartite motif-containing protein 37 [K10608; EC 2.3.2.27]
  CUL4B (120881512): cullin-4B isoform X1 [K10609]
  CUL4A (120883384): cullin-4A [K10609]
  DDB1 (120874528): DNA damage-binding protein 1 [K10610]
  RNF7 (120858096): RING-box protein 2 [K10611]
  CUL5 (120876212): cullin 5 [K10612]
  CUL7 (120870106): cullin 7 [K10613]
  HERC3 (120861946): E3 ubiquitin-protein ligase HERC3 [K10614; EC 2.3.2.26]
  HERC4 (120865197): E3 ubiquitin-protein ligase HERC4 [K10615; EC 2.3.2.26]
  SAE1 (120872236): ubiquitin-like 1-activating enzyme E1 A [K10684; EC 6.2.1.45]
  UBA2 (120872628): ubiquitin-like 1-activating enzyme E1 B [K10685; EC 6.2.1.45]
  UBA3 (120868411): NEDD8-activating enzyme E1 [K10686; EC 6.2.1.64]
  UBE2F (120856501): ubiquitin-conjugating enzyme E2 F [K10687; EC 2.3.2.34]
  120861577: ubiquitin-conjugating enzyme E2 F [K10687; EC 2.3.2.34]
  UBE2W (120879029): ubiquitin-conjugating enzyme E2 W [K10688; EC 2.3.2.23, 2.3.2.25]
  UBA7 (120868222): ubiquitin-activating enzyme E1-like [K10698; EC 6.2.1.45]
  UBA6 (120862174): ubiquitin-activating enzyme E1-like protein 2 [K10699; EC 6.2.1.45]
  ANAPC13 (120857456): anaphase-promoting complex subunit 13 isoform X1 [K12456]
  NEDD4L (120880893): E3 ubiquitin-protein ligase NEDD4-like isoform X1 [K13305; EC 2.3.2.26]
  BIRC2 (120876161): baculoviral IAP repeat-containing protein 2 isoform X1 [K16060]
  BIRC3 (120876162): baculoviral IAP repeat-containing protein 3 [K16060]
  BIRC7 (120868821): baculoviral IAP repeat-containing protein 7/8 [K16061]
  PIAS2 (120881016): E3 SUMO-protein ligase PIAS2 [K16063; EC 2.3.2.-]
  PIAS3 (120855966): E3 SUMO-protein ligase PIAS3 [K16064; EC 2.3.2.-]
  PIAS4 (120864820): E3 SUMO-protein ligase PIAS4 [K16065; EC 2.3.2.27]
  UBE2E3 (120853982): ubiquitin-conjugating enzyme E2 E [K20217; EC 2.3.2.23]
  UBE2E1 (120865702): ubiquitin-conjugating enzyme E2 E [K20217; EC 2.3.2.23]
  120865894: ubiquitin-conjugating enzyme E2 E [K20217; EC 2.3.2.23]
  120875203: ubiquitin-conjugating enzyme E2 E [K20217; EC 2.3.2.23]
  CBLB (120852099): E3 ubiquitin-protein ligase CBL-B isoform X1 [K22517; EC 2.3.2.27]
  CBLC (120872306): E3 ubiquitin-protein ligase CBL-C [K22518; EC 2.3.2.27]
  ANAPC15 (120876725): anaphase-promoting complex subunit 15 isoform X1 [K25228]
  ANAPC16 (120865322): anaphase-promoting complex subunit 16 [K25229]
